Organism: Acinetobacter celticus. Proteins placed by automatic annotation (unreviewed entries).

Sub-pathway: dUMP from dCTP (dUTP route)
Step 1 of 2: dCTP deaminase (EC 3.5.4.13). Genes: dcd (BBP83_05460, A0A1C3CYF7)
  dCTP + H2O + H(+) = dUTP + NH4(+) [RHEA:22680]
Step 2 of 2: dUTP diphosphatase (EC 3.6.1.23). Genes: dut (BBP83_14485, A0A1C3CZ11)
  dUTP + H2O = dUMP + diphosphate + H(+) [RHEA:10248]

Pathway: dUMP biosynthesis (pyrimidine metabolism) in Acinetobacter celticus.
